glycolysis I (from glucose 6-phosphate) in Candidatus Merdicola faecigallinarum
Subsystem of Merdicola_faecigallinarum_corn_gapFilled_adapted (ParkinsonLab/Chicken_microbiome), a genome-scale metabolic model of Candidatus Merdicola faecigallinarum. It holds 43 reactions and 12 genes.

1. 2-phospho-D-glycerate hydro-lyase (phosphoenolpyruvate-forming), EC 4.2.1.11
   2-Phospho-D-glycerate <-> H2O + Phosphoenolpyruvate  (cytosol)
   Genes: k141_155_90_1307 or k141_246_41252_40011
   KEGG R00658; MetaNetX MNXR97932

2. ATP:pyruvate 2-O-phosphotransferase, EC 2.7.1.40
   H+ + ADP + Phosphoenolpyruvate -> ATP + Pyruvate  (cytosol)
   Genes: k141_221_10978_9611
   KEGG R00200; MetaNetX MNXR103371

3. ATP:pyruvate,water phosphotransferase, EC 2.7.9.2
   H2O + ATP + Pyruvate -> Phosphate + 3 H+ + AMP + Phosphoenolpyruvate  (cytosol)
   KEGG R00199; MetaNetX MNXR103140

4. GTP:pyruvate 2-O-phosphotransferase, EC 2.7.1.40
   H+ + Phosphoenolpyruvate + GDP -> Pyruvate + GTP  (cytosol)
   Genes: k141_221_10978_9611
   KEGG R00430; MetaNetX MNXR100460

5. CTP:pyruvate 2-O-phosphotransferase, EC 2.7.1.40
   H+ + Phosphoenolpyruvate + CDP -> Pyruvate + CTP  (cytosol)
   Genes: k141_221_10978_9611
   KEGG R00572; MetaNetX MNXR103373

6. CTP:D-fructose-6-phosphate 1-phosphotransferase, EC 2.7.1.11
   CTP + D-fructose-6-phosphate -> H+ + CDP + D-fructose-1,6-bisphosphate  (cytosol)
   Genes: k141_181_15660_14527
   KEGG R00767; MetaNetX MNXR106674

7. D-Fructose-1,6-bisphosphate 1-phosphohydrolase, EC 3.1.3.11
   H2O + D-fructose-1,6-bisphosphate -> Phosphate + D-fructose-6-phosphate  (cytosol)
   Genes: k141_253_20356_18416
   KEGG R00762; MetaNetX MNXR106670

8. ATP:D-fructose-6-phosphate 1-phosphotransferase, EC 2.7.1.11
   ATP + D-fructose-6-phosphate -> H+ + ADP + D-fructose-1,6-bisphosphate  (cytosol)
   Genes: k141_181_15660_14527
   KEGG R00756; MetaNetX MNXR106666

9. D-fructose-1,6-bisphosphate D-glyceraldehyde-3-phosphate-lyase (glycerone-phosphate-forming), EC 4.1.2.13, 4.1.2.7
   D-fructose-1,6-bisphosphate <-> Glycerone-phosphate + Glyceraldehyde3-phosphate  (cytosol)
   Genes: k141_191_12194_13114
   KEGG R01068; MetaNetX MNXR99459

10. D-glyceraldehyde-3-phosphate aldose-ketose-isomerase, EC 5.3.1.1
   Glyceraldehyde3-phosphate <-> Glycerone-phosphate  (cytosol)
   Genes: k141_59_1249_1992
   KEGG R01015; MetaNetX MNXR104918

11. Sedoheptulose 1,7-bisphosphate D-glyceraldehyde-3-phosphate-lyase, EC 4.1.2.13, 4.1.2.7
   Sedoheptulose 1,7-bisphosphate <-> Glycerone-phosphate + D-Erythrose4-phosphate  (cytosol)
   Genes: k141_191_12194_13114
   KEGG R01829; MetaNetX MNXR99461

12. D-Fructose 1-phosphate D-glyceraldehyde-3-phosphate-lyase, EC 4.1.2.13, 4.1.2.7
   D-fructose-1-phosphate <-> Glycerone-phosphate + D-Glyceraldehyde  (cytosol)
   Genes: k141_191_12194_13114
   KEGG R02568; MetaNetX MNXR99460

13. beta-D-fructose-1,6-bisphosphate D-glyceraldehyde-3-phosphate-lyase (glycerone-phosphate-forming), EC 4.1.2.13, 4.1.2.7
   1,6-di-O-phosphonato-beta-D-fructofuranose <-> Glycerone-phosphate + Glyceraldehyde3-phosphate  (cytosol)
   Genes: k141_191_12194_13114

14. D-Glyceraldehyde-3-phosphate:NAD+ oxidoreductase(phosphorylating), EC 1.2.1.12
   Phosphate + NAD + Glyceraldehyde3-phosphate <-> H+ + NADH + 1,3-Bisphospho-D-glycerate  (cytosol)
   Genes: k141_155_4698_5699
   KEGG R01061; MetaNetX MNXR100040

15. ATP:3-phospho-D-glycerate 1-phosphotransferase, EC 2.7.2.3
   ATP + 3-Phosphoglycerate <-> ADP + 1,3-Bisphospho-D-glycerate  (cytosol)
   Genes: k141_155_5902_7083
   KEGG R01512; MetaNetX MNXR102538

16. UTP:D-fructose-6-phosphate 1-phosphotransferase, EC 2.7.1.11
   UTP + D-fructose-6-phosphate -> H+ + UDP + D-fructose-1,6-bisphosphate  (cytosol)
   Genes: k141_181_15660_14527
   KEGG R00769; MetaNetX MNXR106676

17. ITP:D-fructose-6-phosphate 1-phosphotransferase, EC 2.7.1.11
   ITP + D-fructose-6-phosphate -> H+ + IDP + D-fructose-1,6-bisphosphate  (cytosol)
   Genes: k141_181_15660_14527
   KEGG R00770; MetaNetX MNXR106677

18. ITP:pyruvate 2-O-phosphotransferase, EC 2.7.1.40
   H+ + Phosphoenolpyruvate + IDP -> Pyruvate + ITP  (cytosol)
   Genes: k141_221_10978_9611
   KEGG R00724; MetaNetX MNXR103374

19. ITP:Sedoheptulose 7-phosphate 1-phosphotransferase, EC 2.7.1.11
   ITP + Sedoheptulose7-phosphate -> H+ + IDP + Sedoheptulose 1,7-bisphosphate  (cytosol)
   Genes: k141_181_15660_14527

20. ITP:D-Tagatose 6-phosphate 1-phosphotransferase, EC 2.7.1.11
   ITP + D-Tagatose 6-phosphate -> H+ + IDP + D-Tagatose 1,6-biphosphate  (cytosol)
   Genes: k141_181_15660_14527
   KEGG R03239; MetaNetX MNXR108041

21. ITP:D-fructose-6-phosphate 1-phosphotransferase, EC 2.7.1.11
   ITP + 6-O-phosphonato-beta-D-fructofuranose -> H+ + IDP + 1,6-di-O-phosphonato-beta-D-fructofuranose  (cytosol)
   Genes: k141_181_15660_14527

22. beta-D-Fructose 1,6-bisphosphate 1-phosphohydrolase, EC 3.1.3.11
   H2O + 1,6-di-O-phosphonato-beta-D-fructofuranose -> Phosphate + 6-O-phosphonato-beta-D-fructofuranose  (cytosol)
   Genes: k141_253_20356_18416

23. CTP:D-fructose-6-phosphate 1-phosphotransferase, EC 2.7.1.11
   CTP + 6-O-phosphonato-beta-D-fructofuranose -> H+ + CDP + 1,6-di-O-phosphonato-beta-D-fructofuranose  (cytosol)
   Genes: k141_181_15660_14527

24. Fructose-bisphosphatase, EC 3.1.3.11
   H2O + 1,6-di-O-phosphonato-beta-D-fructofuranose -> Phosphate + D-fructose-6-phosphate  (cytosol)
   Genes: k141_253_20356_18416

25. D-glucose-6-phosphate aldose-ketose-isomerase, EC 5.3.1.9
   D-glucose-6-phosphate <-> D-fructose-6-phosphate  (cytosol)
   Genes: k141_221_24022_22754
   KEGG R00771; MetaNetX MNXR106678

26. beta-D-Glucose 6-phosphate ketol-isomerase, EC 5.3.1.9
   beta-D-Glucose 6-phosphate <-> D-fructose-6-phosphate  (cytosol)
   Genes: k141_221_24022_22754

27. UTP:D-fructose-6-phosphate 1-phosphotransferase, EC 2.7.1.11
   UTP + 6-O-phosphonato-beta-D-fructofuranose -> H+ + UDP + 1,6-di-O-phosphonato-beta-D-fructofuranose  (cytosol)
   Genes: k141_181_15660_14527

28. alpha-D-Glucose 6-phosphate ketol-isomerase, EC 5.3.1.9
   6-O-phosphonato-alpha-D-glucopyranose <-> 6-O-phosphonato-beta-D-fructofuranose  (cytosol)
   Genes: k141_221_24022_22754

29. ATP:D-fructose-6-phosphate 1-phosphotransferase, EC 2.7.1.11
   ATP + 6-O-phosphonato-beta-D-fructofuranose -> H+ + ADP + 1,6-di-O-phosphonato-beta-D-fructofuranose  (cytosol)
   Genes: k141_181_15660_14527

30. CTP:Sedoheptulose 7-phosphate 1-phosphotransferase, EC 2.7.1.11
   CTP + Sedoheptulose7-phosphate -> H+ + CDP + Sedoheptulose 1,7-bisphosphate  (cytosol)
   Genes: k141_181_15660_14527

31. CTP:D-Tagatose 6-phosphate 1-phosphotransferase, EC 2.7.1.11
   CTP + D-Tagatose 6-phosphate -> H+ + CDP + D-Tagatose 1,6-biphosphate  (cytosol)
   Genes: k141_181_15660_14527
   KEGG R03237; MetaNetX MNXR108039

32. UTP:pyruvate 2-O-phosphotransferase, EC 2.7.1.40
   H+ + UDP + Phosphoenolpyruvate -> Pyruvate + UTP  (cytosol)
   Genes: k141_221_10978_9611
   KEGG R00659; MetaNetX MNXR103372

33. UTP:Sedoheptulose 7-phosphate 1-phosphotransferase, EC 2.7.1.11
   UTP + Sedoheptulose7-phosphate -> H+ + UDP + Sedoheptulose 1,7-bisphosphate  (cytosol)
   Genes: k141_181_15660_14527

34. UTP:D-Tagatose 6-phosphate 1-phosphotransferase, EC 2.7.1.11
   UTP + D-Tagatose 6-phosphate -> H+ + UDP + D-Tagatose 1,6-biphosphate  (cytosol)
   Genes: k141_181_15660_14527
   KEGG R03238; MetaNetX MNXR108040

35. dATP:pyruvate 2-O-phosphotransferase, EC 2.7.1.40
   H+ + Phosphoenolpyruvate + dADP -> Pyruvate + dATP  (cytosol)
   Genes: k141_221_10978_9611
   KEGG R01138; MetaNetX MNXR97145

36. dGTP:pyruvate 2-O-phosphotransferase, EC 2.7.1.40
   H+ + Phosphoenolpyruvate + dGDP -> Pyruvate + dGTP  (cytosol)
   Genes: k141_221_10978_9611
   KEGG R01858; MetaNetX MNXR95613

37. NTP:pyruvate O2-phosphotransferase, EC 2.7.1.40
   H+ + Phosphoenolpyruvate + NDP -> Pyruvate + NTP  (cytosol)
   Genes: k141_221_10978_9611
   KEGG R02320; MetaNetX MNXR107441

38. 2,3-bisphospho-D-glycerate 2-phosphohydrolase, EC 5.4.2.11, 3.1.3.13
   H2O + DPG -> Phosphate + 2 H+ + 3-Phosphoglycerate  (cytosol)

39. 2-Phospho-D-glycerate 2,3-phosphomutase, EC 5.4.2.12
   2-Phospho-D-glycerate <-> 3-Phosphoglycerate  (cytosol)
   Genes: k141_59_2023_3543
   KEGG R01518; MetaNetX MNXR102547

40. ATP:Sedoheptulose 7-phosphate 1-phosphotransferase, EC 2.7.1.11
   ATP + Sedoheptulose7-phosphate -> H+ + ADP + Sedoheptulose 1,7-bisphosphate  (cytosol)
   Genes: k141_181_15660_14527
   KEGG R01843; MetaNetX MNXR102510

41. alpha-D-Glucose 6-phosphate ketol-isomerase, EC 5.3.1.9
   D-glucose-6-phosphate <-> beta-D-Glucose 6-phosphate  (cytosol)
   Genes: k141_221_24022_22754

42. ATP:D-tagatose-6-phosphate 1-phosphotransferase, EC 2.7.1.11
   ATP + D-Tagatose 6-phosphate -> H+ + ADP + D-Tagatose 1,6-biphosphate  (cytosol)
   Genes: k141_181_15660_14527 or k141_220_8818_9732
   KEGG R03236; MetaNetX MNXR102509

43. 3-Phospho-D-erythronate hydro-lyase, EC 4.2.1.11
   3-Phospho-D-erythronate <-> H2O + Phosphoenol-4-deoxy-3-tetrulosonate  (cytosol)
   Genes: k141_155_90_1307 or k141_246_41252_40011
   KEGG R04206; MetaNetX MNXR108733

Genes: k141_221_10978_9611, k141_155_90_1307, k141_246_41252_40011, k141_181_15660_14527, k141_253_20356_18416, k141_221_24022_22754, k141_59_1249_1992, k141_155_4698_5699, k141_191_12194_13114, k141_155_5902_7083, k141_59_2023_3543, k141_220_8818_9732